Carbon fixation in photosynthetic organisms - Fusarium poae
KEGG pathway fpoa00710
Organism: Fusarium poae (Eukaryotes > Fungi > Ascomycetes > Sordariomycetes)
The steps and any description are KEGG's general ones. This genome's genes are matched to them by orthology.
Class: Metabolism > Energy metabolism

Reductive pentose phosphate cycle (Calvin cycle) (module M00165, partly present):
1) CO2 + D-Ribulose 1,5-bisphosphate => 3-Phospho-D-glycerate. Reaction R00024. No gene is listed for this step.
2) 3-Phospho-D-glycerate => 3-Phospho-D-glyceroyl phosphate. ATP + 3-Phospho-D-glycerate <=> ADP + 3-Phospho-D-glyceroyl phosphate (R01512, EC 2.7.2.3). Catalysed by phosphoglycerate kinase: PGK1 (FPOAC1_006421).
3) 3-Phospho-D-glyceroyl phosphate => D-Glyceraldehyde 3-phosphate. D-Glyceraldehyde 3-phosphate + Orthophosphate + NAD+ <=> 3-Phospho-D-glyceroyl phosphate + NADH + H+ (R01061, EC 1.2.1.12). Catalysed by glyceraldehyde 3-phosphate dehydrogenase (phosphorylating): FPOAC1_009241.
4) D-Glyceraldehyde 3-phosphate <=> Glycerone phosphate (R01015, EC 5.3.1.1). Catalysed by triosephosphate isomerase (TIM): TPI1 (FPOAC1_010431).
5) D-Glyceraldehyde 3-phosphate + Glycerone phosphate => D-Fructose 1,6-bisphosphate. D-Fructose 1,6-bisphosphate <=> Glycerone phosphate + D-Glyceraldehyde 3-phosphate (R01068, EC 4.1.2.13). Catalysed by fructose-bisphosphate aldolase, class II: FPOAC1_002909.
6) D-Fructose 1,6-bisphosphate => D-Fructose 6-phosphate. D-Fructose 1,6-bisphosphate + H2O <=> D-Fructose 6-phosphate + Orthophosphate (R00762, EC 3.1.3.11). Catalysed by fructose-1,6-bisphosphatase I: FPOAC1_012415.
7) D-Fructose 6-phosphate + D-Glyceraldehyde 3-phosphate <=> D-Erythrose 4-phosphate + D-Xylulose 5-phosphate (R01067, EC 2.2.1.1). Catalysed by transketolase: TKL1 (FPOAC1_003078).
8) D-Erythrose 4-phosphate + Glycerone phosphate => Sedoheptulose 1,7-bisphosphate. Sedoheptulose 1,7-bisphosphate <=> Glycerone phosphate + D-Erythrose 4-phosphate (R01829, EC 4.1.2.13). Catalysed by fructose-bisphosphate aldolase, class II: FPOAC1_002909.
9) From the product of step 7: D-Erythrose 4-phosphate + D-Fructose 6-phosphate => Sedoheptulose 7-phosphate + D-Glyceraldehyde 3-phosphate. Sedoheptulose 7-phosphate + D-Glyceraldehyde 3-phosphate <=> D-Erythrose 4-phosphate + D-Fructose 6-phosphate (R08575, EC 2.2.1.2). Catalysed by transaldolase: FPOAC1_004851, FPOAC1_005683.
10) From the product of step 8: Sedoheptulose 1,7-bisphosphate => Sedoheptulose 7-phosphate. Sedoheptulose 1,7-bisphosphate + H2O <=> Sedoheptulose 7-phosphate + Orthophosphate (R01845, EC 3.1.3.37). Catalysed by sedoheptulose-bisphosphatase: FPOAC1_005484.
11) Sedoheptulose 7-phosphate + D-Glyceraldehyde 3-phosphate <=> D-Ribose 5-phosphate + D-Xylulose 5-phosphate (R01641, EC 2.2.1.1). Catalysed by transketolase: TKL1.
12) D-Ribose 5-phosphate <=> D-Ribulose 5-phosphate (R01056, EC 5.3.1.6). Catalysed by ribose 5-phosphate isomerase A: FPOAC1_002598.
13) From the product of step 11: D-Xylulose 5-phosphate => D-Ribulose 5-phosphate. D-Ribulose 5-phosphate <=> D-Xylulose 5-phosphate (R01529, EC 5.1.3.1). Catalysed by ribulose-phosphate 3-epimerase: FPOAC1_000612.
14) D-Ribulose 5-phosphate => D-Ribulose 1,5-bisphosphate. Reaction R01523. No gene is listed for this step.

C4-dicarboxylic acid cycle, phosphoenolpyruvate carboxykinase type (module M00170, partly present):
1) Phosphoenolpyruvate => Oxaloacetate. Reaction R00345. No gene is listed for this step.
2) Oxaloacetate <=> L-Aspartate. L-Aspartate + 2-Oxoglutarate <=> Oxaloacetate + L-Glutamate (R00355, EC 2.6.1.1). Catalysed by aspartate aminotransferase, cytoplasmic: FPOAC1_009862, FPOAC1_011905; aspartate aminotransferase, mitochondrial: GOT2 (FPOAC1_009463).
3) L-Aspartate <=> Oxaloacetate. Reaction R00355 (FPOAC1_009862, FPOAC1_011905, GOT2), as in step 2 of module M00170.
4) Oxaloacetate => Phosphoenolpyruvate. ATP + Oxaloacetate <=> ADP + Phosphoenolpyruvate + CO2 (R00341, EC 4.1.1.49). Catalysed by phosphoenolpyruvate carboxykinase (ATP): ACU6 (FPOAC1_004721).

Further reactions:
  Oxaloacetate => (S)-Malate. (S)-Malate + NAD+ <=> Oxaloacetate + NADH + H+ (R00342, EC 1.1.1.37). Catalysed by malate dehydrogenase: MDH1 (FPOAC1_002577), FPOAC1_002627.
  Pyruvate <=> L-Alanine. L-Alanine + 2-Oxoglutarate <=> Pyruvate + L-Glutamate (R00258, EC 2.6.1.2). Catalysed by alanine transaminase: FPOAC1_004545.
  (S)-Malate <=> Pyruvate + CO2. (S)-Malate + NADP+ <=> Pyruvate + CO2 + NADPH + H+ (R00216, EC 1.1.1.40). Catalysed by malate dehydrogenase (oxaloacetate-decarboxylating)(NADP+): FPOAC1_010966.
